Serotonin biosynthesis in Erinaceus europaeus

Class: Aromatic compound metabolism. Proteins placed by automatic annotation (unreviewed entries).

Sub-pathway: serotonin from L-tryptophan
Step 1 of 2: tryptophan 5-monooxygenase (EC 1.14.16.4). Genes: TPH1 (A0A1S2Z9E8), TPH2 (A0A1S3A997)
  (6R)-L-erythro-5,6,7,8-tetrahydrobiopterin + L-tryptophan + O2 = 5-hydroxy-L-tryptophan + (4aS,6R)-4a-hydroxy-L-erythro-5,6,7,8-tetrahydrobiopterin [RHEA:16709]
